Organism: Massilia eburnea. Proteins placed by automatic annotation (unreviewed entries).

Sub-pathway: heme O from protoheme
Step 1 of 1: heme o synthase (EC 2.5.1.141). Genes: ctaB (GM658_17965, A0A6L6QKN8)
  heme b + (2E,6E)-farnesyl diphosphate + H2O = Fe(II)-heme o + diphosphate [RHEA:28070]

Pathway: heme O biosynthesis (porphyrin-containing compound metabolism) in Massilia eburnea.
